Pathway: Nitrotoluene degradation - Aquincola tertiaricarbonis
KEGG pathway ater00633
Organism: Aquincola tertiaricarbonis (Prokaryotes > Bacteria > Betaproteobacteria > Aquincola)
Projected from a reference pathway through KEGG orthologs, so not all of it need apply to this organism.
Class: Metabolism > Xenobiotics biodegradation and metabolism

[Reactions]
  Trinitrotoluene => 4-Hydroxylamino-2,6-dinitrotoluene. Trinitrotoluene + 2 NADPH + 2 H+ <=> 4-Hydroxylamino-2,6-dinitrotoluene + 2 NADP+ + H2O (R08014, EC 1.-.-.-). Catalysed by N-ethylmaleimide reductase: MW290_14740.
  Trinitrotoluene => 4-Hydroxylamino-2,6-dinitrotoluene. Trinitrotoluene + 2 NADH + 2 H+ <=> 4-Hydroxylamino-2,6-dinitrotoluene + 2 NAD+ + H2O (R08017, EC 1.-.-.-). Catalysed by N-ethylmaleimide reductase: MW290_14740.
  Trinitrotoluene => 2-Hydroxylamino-4,6-dinitrotoluene. Trinitrotoluene + 2 NADH + 2 H+ <=> 2-Hydroxylamino-4,6-dinitrotoluene + 2 NAD+ + H2O (R08042, EC 1.-.-.-). Catalysed by N-ethylmaleimide reductase: MW290_14740.
  2,4-Dinitrotoluene => 4-Methyl-5-nitrocatechol. 2,4-Dinitrotoluene + NADH + Oxygen + H+ <=> 4-Methyl-5-nitrocatechol + NAD+ + Nitrite (R09233, EC 1.14.12.24). Catalysed by naphthalene 1,2-dioxygenase ferredoxin component: MW290_00165.
